Organism: Serinicoccus hydrothermalis. Proteins placed by automatic annotation (unreviewed entries).

Sub-pathway: UDP-alpha-D-glucuronate from UDP-alpha-D-glucose
Step 1 of 1: UDP-glucose 6-dehydrogenase (EC 1.1.1.22). Genes: SGUI_1909 (A0A1B1ND62)
  UDP-alpha-D-glucose + 2 NAD(+) + H2O = UDP-alpha-D-glucuronate + 2 NADH + 3 H(+) [RHEA:23596]

Pathway: UDP-alpha-D-glucuronate biosynthesis (nucleotide-sugar biosynthesis) in Serinicoccus hydrothermalis.
